Organism: Helianthus annuus
Source: MapMan bin assignment (PLAZA 5.0)

Genes assigned to this bin (30):
HanXRQChr10g0291891, HanXRQChr12g0367441, HanXRQChr09g0273751, HanXRQChr14g0430771, HanXRQChr13g0387041, HanXRQChr08g0236901, HanXRQChr01g0021931, HanXRQChr16g0498841, HanXRQChr01g0008621, HanXRQChr13g0391021, HanXRQChr02g0058371, HanXRQChr07g0185981, HanXRQChr12g0376141, HanXRQChr12g0365131, HanXRQChr09g0271431, HanXRQChr16g0505981, HanXRQChr14g0441101, HanXRQChr11g0351651, HanXRQChr08g0226621, HanXRQChr01g0017191, HanXRQChr11g0329111, HanXRQChr05g0155231, HanXRQChr08g0232161, HanXRQChr08g0215071, HanXRQChr16g0529471,
HanXRQChr07g0203341, HanXRQChr08g0211821, HanXRQChr08g0236331, HanXRQChr10g0305071, HanXRQChr15g0478231

MapMan bin: External stimuli response > light > UV-A/blue light > cryptochrome-mediated photoperception > transcriptional regulator (CIB)
Identifier: 26.1.2.1.2
Parent bin: External stimuli response > light > UV-A/blue light > cryptochrome-mediated photoperception
